Pathway: Toluene degradation - Flammeovirga kamogawensis
KEGG pathway fka00623
Organism: Flammeovirga kamogawensis (Prokaryotes > Bacteria > Bacteroidota > Flammeovirga)
Projected from a reference pathway through KEGG orthologs, so not all of it need apply to this organism.
Class: Metabolism > Xenobiotics biodegradation and metabolism

Reactions:
* 3-Chloro-2-methyldienelactone => 3-Chloro-2-methylmaleylacetate. 3-Chloro-2-methyldienelactone + H2O <=> 3-Chloro-2-methylmaleylacetate (R09220, EC 3.1.1.45). Catalysed by carboxymethylenebutenolidase: KM029_11925.
* 2-Chloro-5-methyl-cis-dienelactone => 2-Chloro-5-methylmaleylacetate. 2-Chloro-5-methyl-cis-dienelactone + H2O <=> 2-Chloro-5-methylmaleylacetate (R09222, EC 3.1.1.45). Catalysed by carboxymethylenebutenolidase: KM029_11925.
